Isopentenyl diphosphate biosynthesis via DXP pathway in Haloactinopolyspora alba

Class: Isoprenoid biosynthesis. Proteins placed by automatic annotation (unreviewed entries).

Sub-pathway: isopentenyl diphosphate from 1-deoxy-D-xylulose 5-phosphate
Step 1 of 6: 1-deoxy-D-xylulose-5-phosphate reductoisomerase (EC 1.1.1.267). Genes: dxr (CLV30_11587, A0A2P8DVC3)
  2-C-methyl-D-erythritol 4-phosphate + NADP(+) = 1-deoxy-D-xylulose 5-phosphate + NADPH + H(+) [RHEA:13717]
Step 2 of 6: 2-C-methyl-D-erythritol 4-phosphate cytidylyltransferase (EC 2.7.7.60). Genes: ispD (CLV30_110135, A0A2P8DZ40)
  2-C-methyl-D-erythritol 4-phosphate + CTP + H(+) = 4-CDP-2-C-methyl-D-erythritol + diphosphate [RHEA:13429]
Step 3 of 6: 4-(cytidine 5'-diphospho)-2-C-methyl-D-erythritol kinase (EC 2.7.1.148). Genes: ispE (CLV30_105119, A0A2P8E5A9)
  4-CDP-2-C-methyl-D-erythritol + ATP = 4-CDP-2-C-methyl-D-erythritol 2-phosphate + ADP + H(+) [RHEA:18437]
Step 4 of 6: 2-C-methyl-D-erythritol 2,4-cyclodiphosphate synthase (EC 4.6.1.12). Genes: ispF (CLV30_110136, A0A2P8DZ32)
  4-CDP-2-C-methyl-D-erythritol 2-phosphate = 2-C-methyl-D-erythritol 2,4-cyclic diphosphate + CMP [RHEA:23864]
Step 5 of 6: (E)-4-hydroxy-3-methylbut-2-enyl-diphosphate synthase (flavodoxin) (EC 1.17.7.3). Genes: ispG (CLV30_11585, A0A2P8DVA6)
  (2E)-4-hydroxy-3-methylbut-2-enyl diphosphate + oxidized [flavodoxin] + H2O + 2 H(+) = 2-C-methyl-D-erythritol 2,4-cyclic diphosphate + reduced [flavodoxin] [RHEA:43604]
Step 6 of 6: 4-hydroxy-3-methylbut-2-enyl diphosphate reductase (EC 1.17.7.4). Genes: ispH (CLV30_11218, A0A2P8DX23)
  isopentenyl diphosphate + 2 oxidized [2Fe-2S]-[ferredoxin] + H2O = (2E)-4-hydroxy-3-methylbut-2-enyl diphosphate + 2 reduced [2Fe-2S]-[ferredoxin] + 2 H(+) [RHEA:24488]
  dimethylallyl diphosphate + 2 oxidized [2Fe-2S]-[ferredoxin] + H2O = (2E)-4-hydroxy-3-methylbut-2-enyl diphosphate + 2 reduced [2Fe-2S]-[ferredoxin] + 2 H(+) [RHEA:24825]
